Organism: Eucalyptus grandis
Source: MapMan bin assignment (PLAZA 5.0)

Assembly platform component TRA1 (1):
LOC104419662

Component ADA1 (4):
- LOC104437197 (uncharacterized LOC104437197)
- LOC104450661 (uncharacterized LOC104450661)
- LOC104418669 (uncharacterized LOC104418669)
- LOC104438380 (uncharacterized LOC104438380)

Component HAF/TAF1 (1):
- LOC104419885 (transcription initiation factor TFIID subunit 1)

Component SPT3/TAF13 (1):
LOC104435930

MapMan bin: RNA biosynthesis > RNA polymerase II-dependent transcription > transcription co-activation > SAGA complex > SPT recruitment module
Identifier: 15.3.4.3.3
Parent bin: RNA biosynthesis > RNA polymerase II-dependent transcription > transcription co-activation > SAGA complex
Child terms with annotated genes: RNA biosynthesis > RNA polymerase II-dependent transcription > transcription co-activation > SAGA complex > SPT recruitment module > assembly platform component TRA1 (1); RNA biosynthesis > RNA polymerase II-dependent transcription > transcription co-activation > SAGA complex > SPT recruitment module > component ADA1 (4); RNA biosynthesis > RNA polymerase II-dependent transcription > transcription co-activation > SAGA complex > SPT recruitment module > component HAF/TAF1 (1); RNA biosynthesis > RNA polymerase II-dependent transcription > transcription co-activation > SAGA complex > SPT recruitment module > component SPT3/TAF13 (1)
